# Solute transport > carrier-mediated transport > nucleoside transporter (ENT)

Organism: Solanum tuberosum
Source: MapMan bin assignment (PLAZA 5.0)

Genes assigned to this bin (5):
LOC102592247 LOC102596988 PGSC0003DMG400023180 PGSC0003DMG400030905 PGSC0003DMG401022350

Identifier: 24.2.16
Parent bin: Solute transport > carrier-mediated transport
